Isoprenoid biosynthesis in Pyrodictium delaneyi Su06

Genome GCF_001412615.1 (Crenarchaeota); 6 of 18 orthologous groups present.

- GldA, Glycerol dehydrogenase (COG0371; EC 1.1.1.6): Pyrde_RS02275 (WP_055407846.1, 349 aa)
- PksG, 3-hydroxy-3-methylglutaryl CoA synthase (COG3425; EC 2.3.3.10): Pyrde_RS01230 (WP_055407515.1, 349 aa)
- HMG1, Hydroxymethylglutaryl-CoA reductase (COG1257; EC 1.1.1.34): Pyrde_RS01245 (WP_055407519.1, 422 aa)
- ERG12, Mevalonate kinase (COG1577; EC 2.7.1.36): Pyrde_RS08170 (WP_055409801.1, 317 aa)
- LldD, Isopentenyl-diphosphate delta-isomerase (COG1304; EC 5.3.3.2): Pyrde_RS10205 (WP_055410491.1, 380 aa)
- IspA, Geranylgeranyl pyrophosphate synthase (COG0142; EC 2.5.1.10): Pyrde_RS02865 (WP_180385525.1, 299 aa), Pyrde_RS10200 (WP_055410489.1, 334 aa)
Not found in this genome: GlpA (COG0578), GpsA (COG0240), DAK1 (COG2376), ERG8 (COG3890), MVD1 (COG3407), Idi (COG1443), Dxr (COG0743), IspD (COG1211), IspE (COG1947), IspF (COG0245), IspG (COG0821), IspH (COG0761)
